Amino sugar and nucleotide sugar metabolism - Corynebacterium flavescens
KEGG pathway cfc00520
Organism: Corynebacterium flavescens (Prokaryotes > Bacteria > Actinomycetota > Corynebacterium)
Projected from a reference pathway through KEGG orthologs, so not all of it need apply to this organism.
Class: Metabolism > Carbohydrate metabolism

[UDP-MurNAc biosynthesis, Fru-6P => UDP-MurNAc (module M00995, complete in this genome)]
(1) D-Fructose 6-phosphate => D-Glucosamine 6-phosphate. L-Glutamine + D-Fructose 6-phosphate <=> L-Glutamate + D-Glucosamine 6-phosphate (R00768, EC 2.6.1.16). Catalysed by glutamine---fructose-6-phosphate transaminase (isomerizing): CFLV_02500.
(2) D-Glucosamine 6-phosphate <=> alpha-D-Glucosamine 1-phosphate. alpha-D-Glucosamine 1-phosphate <=> D-Glucosamine 6-phosphate (R02060, EC 5.4.2.10). Catalysed by phosphoglucosamine mutase: CFLV_02455.
(3) alpha-D-Glucosamine 1-phosphate => N-Acetyl-alpha-D-glucosamine 1-phosphate. Acetyl-CoA + alpha-D-Glucosamine 1-phosphate <=> CoA + N-Acetyl-alpha-D-glucosamine 1-phosphate (R05332, EC 2.3.1.157). Catalysed by bifunctional UDP-N-acetylglucosamine pyrophosphorylase / glucosamine-1-phosphate N-acetyltransferase: glmU (CFLV_04465).
(4) N-Acetyl-alpha-D-glucosamine 1-phosphate => UDP-N-acetyl-alpha-D-glucosamine. UTP + N-Acetyl-alpha-D-glucosamine 1-phosphate <=> Diphosphate + UDP-N-acetyl-alpha-D-glucosamine (R00416, EC 2.7.7.23). Catalysed by bifunctional UDP-N-acetylglucosamine pyrophosphorylase / glucosamine-1-phosphate N-acetyltransferase: glmU.
(5) UDP-N-acetyl-alpha-D-glucosamine => UDP-N-acetyl-3-(1-carboxyvinyl)-D-glucosamine. Phosphoenolpyruvate + UDP-N-acetyl-alpha-D-glucosamine <=> UDP-N-acetyl-3-(1-carboxyvinyl)-D-glucosamine + Orthophosphate (R00660, EC 2.5.1.7). Catalysed by UDP-N-acetylglucosamine 1-carboxyvinyltransferase: CFLV_10510.
(6) UDP-N-acetyl-3-(1-carboxyvinyl)-D-glucosamine => UDP-N-acetylmuramate. UDP-N-acetylmuramate + NAD+ <=> UDP-N-acetyl-3-(1-carboxyvinyl)-D-glucosamine + NADH + H+ (R03191, EC 1.3.1.98). Catalysed by UDP-N-acetylmuramate dehydrogenase: murB (CFLV_01685). Alternatively: UDP-N-acetylmuramate + NADP+ <=> UDP-N-acetyl-3-(1-carboxyvinyl)-D-glucosamine + NADPH + H+ (R03192, EC 1.3.1.98). Catalysed by UDP-N-acetylmuramate dehydrogenase: murB.

[UDP-Glc biosynthesis, Glc => UDP-Glc (module M00549, complete in this genome)]
(1) alpha-D-Glucose => alpha-D-Glucose 6-phosphate. ATP + alpha-D-Glucose <=> ADP + alpha-D-Glucose 6-phosphate (R01786, EC 2.7.1.2). Catalysed by glucokinase: CFLV_08375. Alternatively: Polyphosphate + alpha-D-Glucose <=> Polyphosphate + alpha-D-Glucose 6-phosphate (R02189, EC 2.7.1.63). Catalysed by polyphosphate glucokinase: CFLV_07150.
(2) alpha-D-Glucose 6-phosphate <=> D-Glucose 1-phosphate. D-Glucose 1-phosphate <=> alpha-D-Glucose 6-phosphate (R00959, EC 5.4.2.2). Catalysed by phosphoglucomutase: CFLV_10425.
(3) D-Glucose 1-phosphate <=> UDP-glucose. UTP + D-Glucose 1-phosphate <=> Diphosphate + UDP-glucose (R00289, EC 2.7.7.9). Catalysed by UTP--glucose-1-phosphate uridylyltransferase: CFLV_04210.

[GDP-Man biosynthesis, Fru-6P => GDP-Man (module M01000, complete in this genome)]
(1) D-Fructose 6-phosphate <=> D-Mannose 6-phosphate. D-Mannose 6-phosphate <=> D-Fructose 6-phosphate (R00772, EC 5.3.1.8). Catalysed by mannose-6-phosphate isomerase: CFLV_03430.
(2) D-Mannose 6-phosphate <=> D-Mannose 1-phosphate (R01818, EC 5.4.2.8). Catalysed by phosphomannomutase: manB (CFLV_03395).
(3) D-Mannose 1-phosphate <=> GDP-mannose. GTP + D-Mannose 1-phosphate <=> Diphosphate + GDP-mannose (R00885, EC 2.7.7.13). Catalysed by mannose-1-phosphate guanylyltransferase: CFLV_03375.

[UDP-Gal biosynthesis, Gal => UDP-Gal (module M00554, complete in this genome)]
(1) alpha-D-Galactose => alpha-D-Galactose 1-phosphate. ATP + alpha-D-Galactose <=> ADP + alpha-D-Galactose 1-phosphate (R01092, EC 2.7.1.6). Catalysed by galactokinase: CFLV_03090, CFLV_08635.
(2) alpha-D-Galactose 1-phosphate <=> UDP-alpha-D-galactose. UDP-glucose + alpha-D-Galactose 1-phosphate <=> D-Glucose 1-phosphate + UDP-alpha-D-galactose (R00955, EC 2.7.7.12). Catalysed by UDPglucose--hexose-1-phosphate uridylyltransferase: CFLV_03085.

[UDP-Galf biosynthesis, UDP-Glc => UDP-Galf (module M01004, complete in this genome)]
(1) UDP-glucose <=> UDP-alpha-D-galactose (R00291, EC 5.1.3.2). Catalysed by UDP-glucose 4-epimerase: CFLV_07240.
(2) UDP-alpha-D-galactose <=> UDP-alpha-D-galactofuranose (R00505, EC 5.4.99.9). Catalysed by UDP-galactopyranose mutase: CFLV_11890.

[Further reactions]
UDP-glucose => UDP-glucuronate. UDP-glucose + H2O + 2 NAD+ <=> UDP-glucuronate + 2 NADH + 2 H+ (R00286, EC 1.1.1.22). Catalysed by UDPglucose 6-dehydrogenase: CFLV_11615.
Chitobiose => N-Acetyl-D-glucosamine. Chitobiose + H2O <=> 2 N-Acetyl-D-glucosamine (R00022, EC 3.2.1.52). Catalysed by beta-N-acetylhexosaminidase: CFLV_11655.
alpha-D-Glucose 6-phosphate <=> beta-D-Fructose 6-phosphate (R02740, EC 5.3.1.9). Catalysed by glucose-6-phosphate isomerase: CFLV_04050.
alpha-D-Glucose 6-phosphate <=> D-Fructose 6-phosphate (R13199, EC 5.3.1.9). Catalysed by glucose-6-phosphate isomerase: CFLV_04050.
D-Glucose 1-phosphate <=> ADP-glucose. ATP + D-Glucose 1-phosphate <=> Diphosphate + ADP-glucose (R00948, EC 2.7.7.27). Catalysed by glucose-1-phosphate adenylyltransferase: CFLV_04860.
UDP-glucose => UDP-6-sulfoquinovose. UDP-glucose + Sulfite <=> UDP-6-sulfoquinovose + H2O (R05775, EC 3.13.1.1). Catalysed by UDP-sulfoquinovose synthase: CFLV_04355.
UDP-L-arabinose <=> UDP-L-arabinofuranose (R09009, EC 5.4.99.9). Catalysed by UDP-galactopyranose mutase: CFLV_11890.
D-Fructose => D-Fructose 6-phosphate. ATP + D-Fructose <=> ADP + D-Fructose 6-phosphate (R00760, EC 2.7.1.4). Catalysed by fructokinase: CFLV_02260.

[Compounds on the reference map, across all species]
UDP-glucose; D-Glucose; UDP-N-acetyl-alpha-D-glucosamine; UDP-alpha-D-galactose; D-Fructose 6-phosphate; D-Fructose; GDP-mannose; D-Glucose 1-phosphate; CMP-N-acetylneuraminate; N-Acetyl-D-glucosamine; D-Mannose; UDP-glucuronate; D-Xylose; UDP-D-xylose; D-Glucuronate; UDP-N-acetyl-D-galactosamine; D-Arabinose; L-Arabinose; alpha-D-Glucose; N-Acetylneuraminate; D-Mannose 6-phosphate; GDP-L-fucose; D-Glucosamine; D-Galacturonate; D-Glucosamine 6-phosphate; N-Acetyl-D-glucosamine 6-phosphate; GDP-glucose; alpha-D-Galactose 1-phosphate; Chitin; ADP-glucose; CDP-glucose; UDP-D-galacturonate; D-Mannose 1-phosphate; N-Acetyl-D-mannosamine; alpha-D-Glucose 6-phosphate; Pectin; Chitosan; UDP-L-arabinose; GDP-D-mannuronate; alpha-D-Galactose; Ferricytochrome b5; Ferrocytochrome b5; L-Fucose; UDP-N-acetylmuramate; N-Acetyl-D-galactosamine; UDP-N-acetyl-D-mannosamine; CDP-4-dehydro-6-deoxy-D-glucose; GDP-4-dehydro-6-deoxy-D-mannose; UDP-apiose; Chitobiose; CDP-abequose; UDP-L-rhamnose; GDP-L-galactose; 1,4-beta-D-Xylan; Arabinan; N-Acetylmuramate; GDP-6-deoxy-D-talose; L-Fucose 1-phosphate; GDP-6-deoxy-D-mannose; N-Glycoloyl-neuraminate; CDP-3,6-dideoxy-D-glucose; CDP-3,6-dideoxy-D-mannose; CMP-N-glycoloylneuraminate; UDP-alpha-D-galactofuranose; beta-L-Arabinose 1-phosphate; 1-Phospho-alpha-D-galacturonate; UDP-4-dehydro-6-deoxy-D-glucose; N-Acetyl-D-mannosamine 6-phosphate; CDP-4-dehydro-3,6-dideoxy-D-glucose; N-Acetyl-alpha-D-glucosamine 1-phosphate; UDP-N-acetyl-2-amino-2-deoxy-D-glucuronate; UDP-2-acetamido-4-dehydro-2,6-dideoxyglucose; UDP-2-acetamido-4-amino-2,4,6-trideoxy-alpha-D-glucose; UDP-N-acetyl-3-(1-carboxyvinyl)-D-glucosamine; D-Glucuronate 1-phosphate; D-Glucosaminide; alpha-D-Glucosamine 1-phosphate; UDP-N-acetyl-D-mannosaminouronate; N-Acetylneuraminate 9-phosphate; D-Galactosamine 6-phosphate; UDP-6-sulfoquinovose; UDP-N-acetyl-D-galactosaminuronic acid; GDP-L-gulose; UDP-L-Ara4N; UDP-L-Ara4FN; UDP-L-Ara4O; Undecaprenyl phosphate alpha-L-Ara4FN; Undecaprenyl phosphate alpha-L-Ara4N; alpha-D-Arabinopyranose 1-phosphate; N-Acetylmuramic acid 6-phosphate; GDP-D-arabinopyranose; CDP-4-dehydro-3,6-dideoxy-D-glucose epimer; CDP-ascarylose; UDP-4-keto-rhamnose; N-Acetyl-alpha-D-galactosamine 1-phosphate; UDP-L-arabinofuranose; UDP-2,3-diacetamido-2,3-dideoxy-alpha-D-glucuronate; UDP-2,3-diacetamido-2,3-dideoxy-alpha-D-mannuronate; 1,6-Anhydro-N-acetyl-beta-muramate; UDP-2-acetamido-2,6-dideoxy-beta-L-arabino-hexos-4-ulose; UDP-4-amino-4,6-dideoxy-N-acetyl-beta-L-altrosamine; UDP-2,4-bis(acetamido)-2,4,6-trideoxy-beta-L-altropyranose; 2,4-Bis(acetamido)-2,4,6-trideoxy-beta-L-altropyranose; Pseudaminic acid; CMP-pseudaminic acid; UDP-N,N'-diacetylbacillosamine; UDP-2-acetamido-3-amino-2,3-dideoxy-alpha-D-glucuronate; UDP-2-acetamido-2-deoxy-alpha-D-ribo-hex-3-uluronate; N,N'-Diacetyllegionaminate; CMP-N,N'-diacetyllegionaminate; 2,4-Diacetamido-2,4,6-trideoxy-D-mannopyranose; GDP-4-amino-4,6-dideoxy-alpha-D-mannose; GDP-4-acetamido-4,6-dideoxy-alpha-D-mannose; 3-Deoxy-D-glycero-D-galacto-non-2-ulopyranosonate; N-Acetylmuramic acid alpha-1-phosphate; 3-Deoxy-D-glycero-D-galacto-non-2-ulopyranosonate 9-phosphate; CMP-3-deoxy-D-glycero-D-galacto-non-2-ulopyranosonate; alpha-D-Galactosamine 1-phosphate

[Modules complete in this genome]
UDP-Glc biosynthesis, Glc => UDP-Glc (M00549)
UDP-Gal biosynthesis, Gal => UDP-Gal (M00554)
UDP-GlcNAc biosynthesis, prokaryotes, Fru-6P => UDP-GlcNAc (M00909)
UDP-MurNAc biosynthesis, Fru-6P => UDP-MurNAc (M00995)
UDP-Galf biosynthesis, UDP-Glc => UDP-Galf (M01004)
GDP-Man biosynthesis, Fru-6P => GDP-Man (M01000)

[Related pathways]
Glycolysis / Gluconeogenesis; Pentose and glucuronate interconversions; Fructose and mannose metabolism; Galactose metabolism; Starch and sucrose metabolism; Polyketide sugar unit biosynthesis; Acarbose and validamycin biosynthesis; Peptidoglycan biosynthesis
